# Nucleotide metabolism > purines > salvage pathway > hypoxanthine/guanine phosphoribosyltransferase

Organism: Acer truncatum
Source: MapMan bin assignment (PLAZA 5.0)

Genes assigned to this bin (1):
- Atru.chr13.1985

Identifier: 6.1.3.2
Parent bin: Nucleotide metabolism > purines > salvage pathway
